Organism: Oryza glaberrima
Source: PlantRegMap (part 13 of 14)

Genes with the motif in their promoter, continued:
ORGLA09G0095200, ORGLA09G0095300, ORGLA09G0095400, ORGLA09G0095500, ORGLA09G0095600, ORGLA09G0095700, ORGLA09G0095900, ORGLA09G0096000, ORGLA09G0096300, ORGLA09G0096400, ORGLA09G0096600, ORGLA09G0097200, ORGLA09G0097300, ORGLA09G0097400, ORGLA09G0097500, ORGLA09G0098000, ORGLA09G0098200, ORGLA09G0098400, ORGLA09G0098500, ORGLA09G0098600, ORGLA09G0098900, ORGLA09G0099100, ORGLA09G0099300, ORGLA09G0099400, ORGLA09G0099500,
ORGLA09G0100000, ORGLA09G0100200, ORGLA09G0100400, ORGLA09G0100500, ORGLA09G0100800, ORGLA09G0100900, ORGLA09G0101200, ORGLA09G0101300, ORGLA09G0101400, ORGLA09G0101700, ORGLA09G0101800, ORGLA09G0101900, ORGLA09G0102000, ORGLA09G0102200, ORGLA09G0102300, ORGLA09G0102500, ORGLA09G0102600, ORGLA09G0102700, ORGLA09G0102900, ORGLA09G0103200, ORGLA09G0103700, ORGLA09G0104400, ORGLA09G0104500, ORGLA09G0104700, ORGLA09G0104800,
ORGLA09G0105000, ORGLA09G0105200, ORGLA09G0105300, ORGLA09G0105400, ORGLA09G0105700, ORGLA09G0105800, ORGLA09G0105900, ORGLA09G0106100, ORGLA09G0106200, ORGLA09G0106300, ORGLA09G0106400, ORGLA09G0106500, ORGLA09G0106600, ORGLA09G0106700, ORGLA09G0106800, ORGLA09G0106900, ORGLA09G0107000, ORGLA09G0107100, ORGLA09G0107200, ORGLA09G0107500, ORGLA09G0107700, ORGLA09G0107800, ORGLA09G0108000, ORGLA09G0108100, ORGLA09G0108200,
ORGLA09G0108300, ORGLA09G0108600, ORGLA09G0108700, ORGLA09G0108800, ORGLA09G0109200, ORGLA09G0109300, ORGLA09G0109700, ORGLA09G0109900, ORGLA09G0110000, ORGLA09G0110100, ORGLA09G0110200, ORGLA09G0110300, ORGLA09G0110400, ORGLA09G0111000, ORGLA09G0111100, ORGLA09G0111400, ORGLA09G0111700, ORGLA09G0112000, ORGLA09G0112100, ORGLA09G0112400, ORGLA09G0112600, ORGLA09G0112900, ORGLA09G0113000, ORGLA09G0113100, ORGLA09G0113200,
ORGLA09G0113300, ORGLA09G0113400, ORGLA09G0114000, ORGLA09G0114100, ORGLA09G0114200, ORGLA09G0114300, ORGLA09G0114400, ORGLA09G0114500, ORGLA09G0114600, ORGLA09G0114700, ORGLA09G0114800, ORGLA09G0114900, ORGLA09G0115100, ORGLA09G0115200, ORGLA09G0115400, ORGLA09G0115500, ORGLA09G0115600, ORGLA09G0115700, ORGLA09G0115800, ORGLA09G0116000, ORGLA09G0116200, ORGLA09G0116300, ORGLA09G0116400, ORGLA09G0116500, ORGLA09G0116700,
ORGLA09G0116800, ORGLA09G0117000, ORGLA09G0117300, ORGLA09G0117400, ORGLA09G0117600, ORGLA09G0117800, ORGLA09G0117900, ORGLA09G0118200, ORGLA09G0118300, ORGLA09G0118400, ORGLA09G0118500, ORGLA09G0118600, ORGLA09G0118700, ORGLA09G0118800, ORGLA09G0118900, ORGLA09G0119000, ORGLA09G0119100, ORGLA09G0119200, ORGLA09G0119300, ORGLA09G0119400, ORGLA09G0119500, ORGLA09G0119600, ORGLA09G0119800, ORGLA09G0119900, ORGLA09G0120200,
ORGLA09G0120300, ORGLA09G0120400, ORGLA09G0120500, ORGLA09G0120700, ORGLA09G0120800, ORGLA09G0120900, ORGLA09G0121000, ORGLA09G0121100, ORGLA09G0121200, ORGLA09G0121300, ORGLA09G0121400, ORGLA09G0121700, ORGLA09G0122000, ORGLA09G0122100, ORGLA09G0122200, ORGLA09G0122400, ORGLA09G0122800, ORGLA09G0123100, ORGLA09G0123300, ORGLA09G0123400, ORGLA09G0123700, ORGLA09G0123800, ORGLA09G0123900, ORGLA09G0124200, ORGLA09G0124300,
ORGLA09G0124500, ORGLA09G0124700, ORGLA09G0124800, ORGLA09G0124900, ORGLA09G0125000, ORGLA09G0125600, ORGLA09G0125800, ORGLA09G0126000, ORGLA09G0126100, ORGLA09G0126200, ORGLA09G0126500, ORGLA09G0126600, ORGLA09G0126700, ORGLA09G0126800, ORGLA09G0127100, ORGLA09G0127300, ORGLA09G0127400, ORGLA09G0127600, ORGLA09G0127700, ORGLA09G0128000, ORGLA09G0128100, ORGLA09G0128200, ORGLA09G0128300, ORGLA09G0128500, ORGLA09G0128700,
ORGLA09G0128800, ORGLA09G0128900, ORGLA09G0129200, ORGLA09G0129300, ORGLA09G0129500, ORGLA09G0129600, ORGLA09G0129800, ORGLA09G0129900, ORGLA09G0130100, ORGLA09G0130300, ORGLA09G0130500, ORGLA09G0130600, ORGLA09G0131300, ORGLA09G0131400, ORGLA09G0131600, ORGLA09G0132000, ORGLA09G0132100, ORGLA09G0132300, ORGLA09G0132500, ORGLA09G0132700, ORGLA09G0132900, ORGLA09G0133300, ORGLA09G0133700, ORGLA09G0133800, ORGLA09G0133900,
ORGLA09G0134000, ORGLA09G0134100, ORGLA09G0134200, ORGLA09G0134400, ORGLA09G0134500, ORGLA09G0134800, ORGLA09G0134900, ORGLA09G0135100, ORGLA09G0135300, ORGLA09G0135700, ORGLA09G0135800, ORGLA09G0136000, ORGLA09G0136100, ORGLA09G0136300, ORGLA09G0136400, ORGLA09G0136600, ORGLA09G0136700, ORGLA09G0136900, ORGLA09G0137000, ORGLA09G0137300, ORGLA09G0137500, ORGLA09G0137700, ORGLA09G0137800, ORGLA09G0137900, ORGLA09G0138000,
ORGLA09G0138100, ORGLA09G0138300, ORGLA09G0138400, ORGLA09G0138500, ORGLA09G0138700, ORGLA09G0138900, ORGLA09G0139000, ORGLA09G0139400, ORGLA09G0139600, ORGLA09G0139700, ORGLA09G0140000, ORGLA09G0140200, ORGLA09G0140300, ORGLA09G0140400, ORGLA09G0140600, ORGLA09G0140900, ORGLA09G0141000, ORGLA09G0141300, ORGLA09G0141400, ORGLA09G0141600, ORGLA09G0141900, ORGLA09G0142000, ORGLA09G0142100, ORGLA09G0142200, ORGLA09G0142300,
ORGLA09G0142400, ORGLA09G0142600, ORGLA09G0142800, ORGLA09G0142900, ORGLA09G0143000, ORGLA09G0143100, ORGLA09G0143300, ORGLA09G0143400, ORGLA09G0143600, ORGLA09G0143700, ORGLA09G0143800, ORGLA09G0143900, ORGLA09G0144000, ORGLA09G0144100, ORGLA09G0144300, ORGLA09G0144400, ORGLA09G0144500, ORGLA09G0144600, ORGLA09G0144700, ORGLA09G0144800, ORGLA09G0145000, ORGLA09G0145100, ORGLA09G0145300, ORGLA09G0145400, ORGLA09G0145800,
ORGLA09G0147500, ORGLA09G0147800, ORGLA09G0147900, ORGLA09G0148000, ORGLA09G0148300, ORGLA09G0148400, ORGLA09G0148500, ORGLA09G0148800, ORGLA09G0148900, ORGLA09G0149000, ORGLA09G0149200, ORGLA09G0150000, ORGLA09G0150200, ORGLA09G0150400, ORGLA09G0150500, ORGLA09G0150700, ORGLA09G0150800, ORGLA09G0150900, ORGLA09G0151000, ORGLA09G0151200, ORGLA09G0151500, ORGLA09G0151600, ORGLA09G0151900, ORGLA09G0152000, ORGLA09G0152100,
ORGLA09G0152300, ORGLA09G0152400, ORGLA09G0152500, ORGLA09G0152700, ORGLA09G0152800, ORGLA09G0152900, ORGLA09G0153200, ORGLA09G0153400, ORGLA09G0153500, ORGLA09G0153700, ORGLA09G0153900, ORGLA09G0154100, ORGLA09G0154300, ORGLA09G0154400, ORGLA09G0154500, ORGLA09G0154600, ORGLA09G0155400, ORGLA09G0155500, ORGLA09G0155600, ORGLA09G0155700, ORGLA09G0155800, ORGLA09G0156000, ORGLA09G0156200, ORGLA09G0156400, ORGLA09G0157100,
ORGLA09G0157300, ORGLA09G0157400, ORGLA09G0157500, ORGLA09G0157600, ORGLA09G0157700, ORGLA09G0158000, ORGLA09G0158100, ORGLA09G0158200, ORGLA09G0158400, ORGLA09G0158600, ORGLA09G0158700, ORGLA09G0158800, ORGLA09G0158900, ORGLA09G0159400, ORGLA09G0159900, ORGLA09G0160200, ORGLA09G0160500, ORGLA09G0160600, ORGLA09G0161000, ORGLA09G0161400, ORGLA09G0161800, ORGLA09G0162100, ORGLA09G0162200, ORGLA09G0162300, ORGLA09G0162400,
ORGLA09G0162500, ORGLA09G0162800, ORGLA09G0162900, ORGLA09G0163000, ORGLA09G0163100, ORGLA09G0163200, ORGLA09G0163300, ORGLA09G0163500, ORGLA09G0163600, ORGLA09G0163700, ORGLA09G0164000, ORGLA09G0164100, ORGLA09G0164200, ORGLA09G0164600, ORGLA09G0164900, ORGLA09G0165100, ORGLA09G0165200, ORGLA09G0165400, ORGLA09G0165500, ORGLA09G0165800, ORGLA09G0166000, ORGLA09G0166200, ORGLA09G0166300, ORGLA09G0166400, ORGLA09G0166600,
ORGLA09G0166700, ORGLA09G0166800, ORGLA09G0166900, ORGLA09G0167000, ORGLA09G0167100, ORGLA09G0167300, ORGLA09G0167900, ORGLA09G0168000, ORGLA09G0168600, ORGLA09G0168700, ORGLA09G0168800, ORGLA09G0169600, ORGLA09G0169900, ORGLA09G0170000, ORGLA09G0170300, ORGLA09G0170700, ORGLA09G0170800, ORGLA09G0170900, ORGLA09G0171100, ORGLA09G0171300, ORGLA09G0171600, ORGLA09G0172000, ORGLA09G0172300, ORGLA09G0172500, ORGLA09G0172800,
ORGLA09G0173000, ORGLA09G0173200, ORGLA09G0173700, ORGLA09G0173800, ORGLA09G0174900, ORGLA09G0175100, ORGLA09G0175200, ORGLA09G0176300, ORGLA09G0176400, ORGLA09G0176500, ORGLA09G0176800, ORGLA09G0177800, ORGLA09G0178000, ORGLA09G0178700, ORGLA09G0178800, ORGLA09G0179900, ORGLA09G0180000, ORGLA09G0180200, ORGLA09G0180300, ORGLA09G0180600, ORGLA09G0180900, ORGLA09G0181300, ORGLA09G0181400, ORGLA09G0181600, ORGLA09G0181800,
ORGLA09G0182600, ORGLA09G0182800, ORGLA09G0183700, ORGLA09G0183800, ORGLA09G0184200, ORGLA09G0184300, ORGLA09G0184500, ORGLA10G0000100, ORGLA10G0000300, ORGLA10G0000400, ORGLA10G0000600, ORGLA10G0000700, ORGLA10G0000900, ORGLA10G0001400, ORGLA10G0001500, ORGLA10G0001700, ORGLA10G0002000, ORGLA10G0002200, ORGLA10G0002400, ORGLA10G0002500, ORGLA10G0003300, ORGLA10G0003500, ORGLA10G0003600, ORGLA10G0003800, ORGLA10G0004200,
ORGLA10G0004300, ORGLA10G0004500, ORGLA10G0005400, ORGLA10G0006100, ORGLA10G0006200, ORGLA10G0006400, ORGLA10G0006600, ORGLA10G0006700, ORGLA10G0007000, ORGLA10G0007200, ORGLA10G0007500, ORGLA10G0008000, ORGLA10G0008200, ORGLA10G0008500, ORGLA10G0008600, ORGLA10G0009000, ORGLA10G0009100, ORGLA10G0009200, ORGLA10G0009400, ORGLA10G0009600, ORGLA10G0009700, ORGLA10G0009800, ORGLA10G0010600, ORGLA10G0010900, ORGLA10G0011000,
ORGLA10G0011300, ORGLA10G0011800, ORGLA10G0011900, ORGLA10G0012000, ORGLA10G0012100, ORGLA10G0012500, ORGLA10G0012600, ORGLA10G0014300, ORGLA10G0014400, ORGLA10G0014500, ORGLA10G0014600, ORGLA10G0014700, ORGLA10G0014800, ORGLA10G0015000, ORGLA10G0015300, ORGLA10G0015400, ORGLA10G0015500, ORGLA10G0015600, ORGLA10G0015800, ORGLA10G0015900, ORGLA10G0016000, ORGLA10G0016700, ORGLA10G0017000, ORGLA10G0017200, ORGLA10G0017300,
ORGLA10G0017500, ORGLA10G0017600, ORGLA10G0017800, ORGLA10G0018400, ORGLA10G0018600, ORGLA10G0018700, ORGLA10G0018900, ORGLA10G0019000, ORGLA10G0019100, ORGLA10G0019400, ORGLA10G0019600, ORGLA10G0019800, ORGLA10G0020000, ORGLA10G0020200, ORGLA10G0020300, ORGLA10G0020400, ORGLA10G0020500, ORGLA10G0020600, ORGLA10G0020800, ORGLA10G0020900, ORGLA10G0021000, ORGLA10G0021200, ORGLA10G0021300, ORGLA10G0021400, ORGLA10G0021500,
ORGLA10G0021800, ORGLA10G0022000, ORGLA10G0022100, ORGLA10G0022200, ORGLA10G0022300, ORGLA10G0022700, ORGLA10G0022900, ORGLA10G0023000, ORGLA10G0023100, ORGLA10G0023200, ORGLA10G0023400, ORGLA10G0023600, ORGLA10G0023700, ORGLA10G0023800, ORGLA10G0023900, ORGLA10G0024100, ORGLA10G0024500, ORGLA10G0024600, ORGLA10G0024700, ORGLA10G0024800, ORGLA10G0024900, ORGLA10G0025100, ORGLA10G0025200, ORGLA10G0025300, ORGLA10G0025500,
ORGLA10G0025600, ORGLA10G0026000, ORGLA10G0026500, ORGLA10G0026600, ORGLA10G0026700, ORGLA10G0027300, ORGLA10G0027700, ORGLA10G0028200, ORGLA10G0028300, ORGLA10G0028500, ORGLA10G0028900, ORGLA10G0029100, ORGLA10G0029300, ORGLA10G0029500, ORGLA10G0029800, ORGLA10G0030000, ORGLA10G0030100, ORGLA10G0030300, ORGLA10G0030500, ORGLA10G0030600, ORGLA10G0030700, ORGLA10G0030800, ORGLA10G0031200, ORGLA10G0031500, ORGLA10G0031900,
ORGLA10G0032100, ORGLA10G0032200, ORGLA10G0033000, ORGLA10G0033100, ORGLA10G0033300, ORGLA10G0033400, ORGLA10G0033900, ORGLA10G0034000, ORGLA10G0034100, ORGLA10G0034200, ORGLA10G0034400, ORGLA10G0034500, ORGLA10G0034600, ORGLA10G0034700, ORGLA10G0034800, ORGLA10G0035000, ORGLA10G0035100, ORGLA10G0035300, ORGLA10G0035400, ORGLA10G0035600, ORGLA10G0035900, ORGLA10G0036000, ORGLA10G0036400, ORGLA10G0036500, ORGLA10G0036800,
ORGLA10G0037300, ORGLA10G0037400, ORGLA10G0037500, ORGLA10G0037600, ORGLA10G0038400, ORGLA10G0038600, ORGLA10G0038700, ORGLA10G0038800, ORGLA10G0039100, ORGLA10G0039200, ORGLA10G0039400, ORGLA10G0040000, ORGLA10G0040300, ORGLA10G0040400, ORGLA10G0040800, ORGLA10G0041100, ORGLA10G0041300, ORGLA10G0041400, ORGLA10G0041700, ORGLA10G0041900, ORGLA10G0042000, ORGLA10G0042200, ORGLA10G0042400, ORGLA10G0042500, ORGLA10G0042600,
ORGLA10G0042800, ORGLA10G0042900, ORGLA10G0043100, ORGLA10G0043400, ORGLA10G0043700, ORGLA10G0044100, ORGLA10G0044900, ORGLA10G0045000, ORGLA10G0045100, ORGLA10G0045400, ORGLA10G0046000, ORGLA10G0046100, ORGLA10G0046200, ORGLA10G0046400, ORGLA10G0046500, ORGLA10G0046700, ORGLA10G0046900, ORGLA10G0047300, ORGLA10G0047500, ORGLA10G0047700, ORGLA10G0047900, ORGLA10G0048200, ORGLA10G0048500, ORGLA10G0048600, ORGLA10G0048900,
ORGLA10G0049000, ORGLA10G0049100, ORGLA10G0049300, ORGLA10G0049400, ORGLA10G0049500, ORGLA10G0049700, ORGLA10G0050500, ORGLA10G0050700, ORGLA10G0050900, ORGLA10G0051000, ORGLA10G0051200, ORGLA10G0051500, ORGLA10G0051600, ORGLA10G0052000, ORGLA10G0052300, ORGLA10G0052400, ORGLA10G0052600, ORGLA10G0053100, ORGLA10G0053200, ORGLA10G0053900, ORGLA10G0054000, ORGLA10G0054100, ORGLA10G0054500, ORGLA10G0054700, ORGLA10G0054800,
ORGLA10G0054900, ORGLA10G0055400, ORGLA10G0055500, ORGLA10G0055600, ORGLA10G0055800, ORGLA10G0056000, ORGLA10G0056700, ORGLA10G0057000, ORGLA10G0057400, ORGLA10G0057700, ORGLA10G0057800, ORGLA10G0058000, ORGLA10G0058300, ORGLA10G0058900, ORGLA10G0059000, ORGLA10G0059500, ORGLA10G0059600, ORGLA10G0059800, ORGLA10G0059900, ORGLA10G0060000, ORGLA10G0060200, ORGLA10G0060900, ORGLA10G0061100, ORGLA10G0061400, ORGLA10G0061900,
ORGLA10G0062000, ORGLA10G0062200, ORGLA10G0062500, ORGLA10G0062800, ORGLA10G0063200, ORGLA10G0063300, ORGLA10G0063400, ORGLA10G0063500, ORGLA10G0063600, ORGLA10G0063800, ORGLA10G0064000, ORGLA10G0064100, ORGLA10G0064600, ORGLA10G0064700, ORGLA10G0064800, ORGLA10G0065000, ORGLA10G0065300, ORGLA10G0065400, ORGLA10G0065500, ORGLA10G0065600, ORGLA10G0065900, ORGLA10G0066300, ORGLA10G0066400, ORGLA10G0066900, ORGLA10G0067100,
ORGLA10G0067200, ORGLA10G0067600, ORGLA10G0067700, ORGLA10G0067900, ORGLA10G0068300, ORGLA10G0068400, ORGLA10G0068500, ORGLA10G0068700, ORGLA10G0069200, ORGLA10G0069300, ORGLA10G0069400, ORGLA10G0069500, ORGLA10G0069700, ORGLA10G0069800, ORGLA10G0069900, ORGLA10G0070200, ORGLA10G0070500, ORGLA10G0070600, ORGLA10G0070700, ORGLA10G0070900, ORGLA10G0071300, ORGLA10G0071500, ORGLA10G0071600, ORGLA10G0072100, ORGLA10G0072700,
ORGLA10G0072800, ORGLA10G0072900, ORGLA10G0073000, ORGLA10G0073100, ORGLA10G0073200, ORGLA10G0073800, ORGLA10G0074000, ORGLA10G0074100, ORGLA10G0074400, ORGLA10G0074700, ORGLA10G0075100, ORGLA10G0075300, ORGLA10G0075500, ORGLA10G0075700, ORGLA10G0075800, ORGLA10G0075900, ORGLA10G0076000, ORGLA10G0076200, ORGLA10G0076600, ORGLA10G0076700, ORGLA10G0076900, ORGLA10G0077000, ORGLA10G0077100, ORGLA10G0077400, ORGLA10G0077700,
ORGLA10G0077900, ORGLA10G0078000, ORGLA10G0078100, ORGLA10G0078200, ORGLA10G0078400, ORGLA10G0078500, ORGLA10G0078800, ORGLA10G0078900, ORGLA10G0079000, ORGLA10G0079100, ORGLA10G0079300, ORGLA10G0079500, ORGLA10G0079900, ORGLA10G0080000, ORGLA10G0080100, ORGLA10G0080300, ORGLA10G0080400, ORGLA10G0080500, ORGLA10G0080600, ORGLA10G0080700, ORGLA10G0081000, ORGLA10G0081200, ORGLA10G0081500, ORGLA10G0081700, ORGLA10G0081900,
ORGLA10G0082100, ORGLA10G0082500, ORGLA10G0082700, ORGLA10G0082800, ORGLA10G0082900, ORGLA10G0083000, ORGLA10G0083100, ORGLA10G0083300, ORGLA10G0083500, ORGLA10G0083900, ORGLA10G0084100, ORGLA10G0084300, ORGLA10G0084400, ORGLA10G0084500, ORGLA10G0084700, ORGLA10G0084900, ORGLA10G0085000, ORGLA10G0085100, ORGLA10G0085200, ORGLA10G0085300, ORGLA10G0085600, ORGLA10G0085800, ORGLA10G0086200, ORGLA10G0086400, ORGLA10G0087400,
ORGLA10G0087500, ORGLA10G0087600, ORGLA10G0087700, ORGLA10G0087900, ORGLA10G0088000, ORGLA10G0088100, ORGLA10G0088500, ORGLA10G0088700, ORGLA10G0088800, ORGLA10G0089100, ORGLA10G0089200, ORGLA10G0089500, ORGLA10G0090200, ORGLA10G0090300, ORGLA10G0090600, ORGLA10G0090700, ORGLA10G0090900, ORGLA10G0091000, ORGLA10G0091100, ORGLA10G0091200, ORGLA10G0091300, ORGLA10G0091400, ORGLA10G0091600, ORGLA10G0091700, ORGLA10G0091800,
ORGLA10G0092100, ORGLA10G0092300, ORGLA10G0092400, ORGLA10G0092500, ORGLA10G0092600, ORGLA10G0092700, ORGLA10G0093000, ORGLA10G0093200, ORGLA10G0093300, ORGLA10G0093600, ORGLA10G0094200, ORGLA10G0094400, ORGLA10G0094500, ORGLA10G0094700, ORGLA10G0094900, ORGLA10G0095100, ORGLA10G0095200, ORGLA10G0095300, ORGLA10G0095400, ORGLA10G0095700, ORGLA10G0095800, ORGLA10G0095900, ORGLA10G0096000, ORGLA10G0096200, ORGLA10G0096300,
ORGLA10G0096500, ORGLA10G0096700, ORGLA10G0096900, ORGLA10G0097300, ORGLA10G0097400, ORGLA10G0097500, ORGLA10G0097600, ORGLA10G0097700, ORGLA10G0097800, ORGLA10G0097900, ORGLA10G0098100, ORGLA10G0098300, ORGLA10G0098400, ORGLA10G0098500, ORGLA10G0098600, ORGLA10G0098800, ORGLA10G0098900, ORGLA10G0099000, ORGLA10G0099300, ORGLA10G0099400, ORGLA10G0099600, ORGLA10G0099700, ORGLA10G0100200, ORGLA10G0100500, ORGLA10G0100700,
ORGLA10G0100900, ORGLA10G0101200, ORGLA10G0101400, ORGLA10G0101500, ORGLA10G0101700, ORGLA10G0101800, ORGLA10G0102000, ORGLA10G0102100, ORGLA10G0102600, ORGLA10G0102700, ORGLA10G0102800, ORGLA10G0102900, ORGLA10G0103000, ORGLA10G0103200, ORGLA10G0103600, ORGLA10G0103700, ORGLA10G0103800, ORGLA10G0103900, ORGLA10G0104100, ORGLA10G0105200, ORGLA10G0106000, ORGLA10G0106900, ORGLA10G0107100, ORGLA10G0107200, ORGLA10G0107300,
ORGLA10G0107400, ORGLA10G0107500, ORGLA10G0107600, ORGLA10G0107800, ORGLA10G0107900, ORGLA10G0108000, ORGLA10G0108100, ORGLA10G0108200, ORGLA10G0108500, ORGLA10G0108600, ORGLA10G0109000, ORGLA10G0109200, ORGLA10G0109400, ORGLA10G0109600, ORGLA10G0109700, ORGLA10G0109800, ORGLA10G0110000, ORGLA10G0110100, ORGLA10G0110200, ORGLA10G0110300, ORGLA10G0110400, ORGLA10G0110600, ORGLA10G0110800, ORGLA10G0110900, ORGLA10G0111100,
ORGLA10G0111400, ORGLA10G0111600, ORGLA10G0111800, ORGLA10G0111900, ORGLA10G0112100, ORGLA10G0112200, ORGLA10G0112300, ORGLA10G0112400, ORGLA10G0112600, ORGLA10G0112700, ORGLA10G0112900, ORGLA10G0113000, ORGLA10G0113100, ORGLA10G0113200, ORGLA10G0113300, ORGLA10G0113400, ORGLA10G0113500, ORGLA10G0113700, ORGLA10G0113800, ORGLA10G0113900, ORGLA10G0114300, ORGLA10G0114500, ORGLA10G0114800, ORGLA10G0114900, ORGLA10G0115400,
ORGLA10G0115600, ORGLA10G0115700, ORGLA10G0115800, ORGLA10G0115900, ORGLA10G0116000, ORGLA10G0116300, ORGLA10G0116400, ORGLA10G0116500, ORGLA10G0116600, ORGLA10G0116900, ORGLA10G0117000, ORGLA10G0117400, ORGLA10G0117500, ORGLA10G0117800, ORGLA10G0118100, ORGLA10G0118300, ORGLA10G0118400, ORGLA10G0118500, ORGLA10G0118600, ORGLA10G0118700, ORGLA10G0118800, ORGLA10G0118900, ORGLA10G0119000, ORGLA10G0119100, ORGLA10G0119200,
ORGLA10G0119300, ORGLA10G0119400, ORGLA10G0119500, ORGLA10G0119600, ORGLA10G0119700, ORGLA10G0120000, ORGLA10G0120100, ORGLA10G0120200, ORGLA10G0120500, ORGLA10G0121200, ORGLA10G0121400, ORGLA10G0121700, ORGLA10G0121800, ORGLA10G0122000, ORGLA10G0122100, ORGLA10G0122200, ORGLA10G0122300, ORGLA10G0123100, ORGLA10G0123400, ORGLA10G0123600, ORGLA10G0123700, ORGLA10G0123800, ORGLA10G0123900, ORGLA10G0124000, ORGLA10G0124100,
ORGLA10G0124300, ORGLA10G0124400, ORGLA10G0124600, ORGLA10G0124900, ORGLA10G0125000, ORGLA10G0125100, ORGLA10G0125300, ORGLA10G0125500, ORGLA10G0125600, ORGLA10G0125700, ORGLA10G0125800, ORGLA10G0126100, ORGLA10G0126200, ORGLA10G0126300, ORGLA10G0126500, ORGLA10G0126700, ORGLA10G0127100, ORGLA10G0127200, ORGLA10G0127400, ORGLA10G0127500, ORGLA10G0127600, ORGLA10G0127700, ORGLA10G0127900, ORGLA10G0128000, ORGLA10G0128100,
ORGLA10G0128200, ORGLA10G0128300, ORGLA10G0128400, ORGLA10G0128800, ORGLA10G0129400, ORGLA10G0129500, ORGLA10G0129600, ORGLA10G0129900, ORGLA10G0130000, ORGLA10G0130100, ORGLA10G0130200, ORGLA10G0130500, ORGLA10G0130600, ORGLA10G0130900, ORGLA10G0131000, ORGLA10G0131100, ORGLA10G0131200, ORGLA10G0131300, ORGLA10G0131400, ORGLA10G0131500, ORGLA10G0131700, ORGLA10G0132000, ORGLA10G0132100, ORGLA10G0132200, ORGLA10G0132300,
ORGLA10G0132400, ORGLA10G0132500, ORGLA10G0132600, ORGLA10G0132700, ORGLA10G0132800, ORGLA10G0132900, ORGLA10G0133100, ORGLA10G0133200, ORGLA10G0133300, ORGLA10G0133400, ORGLA10G0133500, ORGLA10G0133600, ORGLA10G0133700, ORGLA10G0133800, ORGLA10G0133900, ORGLA10G0134300, ORGLA10G0134400, ORGLA10G0134700, ORGLA10G0135400, ORGLA10G0135500, ORGLA10G0135700, ORGLA10G0135800, ORGLA10G0135900, ORGLA10G0136000, ORGLA10G0136100,
ORGLA10G0136200, ORGLA10G0136300, ORGLA10G0136400, ORGLA10G0136600, ORGLA10G0136700, ORGLA10G0137200, ORGLA10G0137300, ORGLA10G0137400, ORGLA10G0137500, ORGLA10G0137600, ORGLA10G0137800, ORGLA10G0137900, ORGLA10G0138100, ORGLA10G0138200, ORGLA10G0138300, ORGLA10G0138400, ORGLA10G0138500, ORGLA10G0138600, ORGLA10G0138700, ORGLA10G0138900, ORGLA10G0139000, ORGLA10G0139100, ORGLA10G0139200, ORGLA10G0139300, ORGLA10G0139500,
ORGLA10G0139600, ORGLA10G0139700, ORGLA10G0139800, ORGLA10G0139900, ORGLA10G0140000, ORGLA10G0140200, ORGLA10G0140300, ORGLA10G0140400, ORGLA10G0140600, ORGLA10G0140800, ORGLA10G0140900, ORGLA10G0141000, ORGLA10G0141100, ORGLA10G0141400, ORGLA10G0141600, ORGLA10G0141700, ORGLA10G0141800, ORGLA10G0142000, ORGLA10G0142700, ORGLA10G0142900, ORGLA10G0143400, ORGLA10G0143700, ORGLA10G0143800, ORGLA10G0143900, ORGLA10G0144000,
ORGLA10G0144200, ORGLA10G0144400, ORGLA10G0144500, ORGLA10G0144700, ORGLA10G0144800, ORGLA10G0144900, ORGLA10G0145100, ORGLA10G0145200, ORGLA10G0145300, ORGLA10G0145400, ORGLA10G0145700, ORGLA10G0145800, ORGLA10G0145900, ORGLA10G0146000, ORGLA10G0146100, ORGLA10G0146200, ORGLA10G0146400, ORGLA10G0146500, ORGLA10G0146700, ORGLA10G0146800, ORGLA10G0146900, ORGLA10G0147100, ORGLA10G0147600, ORGLA10G0147800, ORGLA10G0147900,
ORGLA10G0148000, ORGLA10G0148700, ORGLA10G0148900, ORGLA10G0149100, ORGLA10G0149200, ORGLA10G0149300, ORGLA10G0149500, ORGLA10G0149900, ORGLA10G0150300, ORGLA10G0150600, ORGLA10G0150700, ORGLA10G0150800, ORGLA10G0151600, ORGLA10G0151800, ORGLA10G0152000, ORGLA10G0152100, ORGLA10G0154700, ORGLA10G0157300, ORGLA10G0157400, ORGLA10G0157600, ORGLA10G0157900, ORGLA10G0160100, ORGLA10G0161400, ORGLA10G0161500, ORGLA10G0161700,
ORGLA10G0161800, ORGLA10G0161900, ORGLA10G0162000, ORGLA10G0162200, ORGLA10G0162300, ORGLA10G0162800, ORGLA10G0163300, ORGLA10G0163400, ORGLA10G0164200, ORGLA10G0164600, ORGLA10G0165000, ORGLA10G0165100, ORGLA10G0165300, ORGLA10G0165400, ORGLA10G0166000, ORGLA10G0166200, ORGLA10G0166700, ORGLA10G0166800, ORGLA10G0167200, ORGLA10G0167300, ORGLA10G0167400, ORGLA10G0167600, ORGLA10G0167700, ORGLA10G0167800, ORGLA10G0167900,
ORGLA10G0168200, ORGLA10G0168400, ORGLA10G0168700, ORGLA11G0000100, ORGLA11G0000200, ORGLA11G0000400, ORGLA11G0000900, ORGLA11G0001000, ORGLA11G0001100, ORGLA11G0001200, ORGLA11G0001500, ORGLA11G0001600, ORGLA11G0001900, ORGLA11G0002200, ORGLA11G0002600, ORGLA11G0002800, ORGLA11G0003000, ORGLA11G0003100, ORGLA11G0003300, ORGLA11G0003400, ORGLA11G0003800, ORGLA11G0004200, ORGLA11G0004300, ORGLA11G0004400, ORGLA11G0004700,
ORGLA11G0004900, ORGLA11G0005100, ORGLA11G0005200, ORGLA11G0005500, ORGLA11G0005600, ORGLA11G0005700, ORGLA11G0005800, ORGLA11G0006000, ORGLA11G0006100, ORGLA11G0006200, ORGLA11G0006300, ORGLA11G0006400, ORGLA11G0007000, ORGLA11G0007300, ORGLA11G0007700, ORGLA11G0008000, ORGLA11G0008500, ORGLA11G0008600, ORGLA11G0008800, ORGLA11G0008900, ORGLA11G0009100, ORGLA11G0009200, ORGLA11G0009300, ORGLA11G0009700, ORGLA11G0009800,
ORGLA11G0010100, ORGLA11G0010200, ORGLA11G0010300, ORGLA11G0010400, ORGLA11G0010500, ORGLA11G0010600, ORGLA11G0010700, ORGLA11G0010900, ORGLA11G0011000, ORGLA11G0011600, ORGLA11G0011700, ORGLA11G0012000, ORGLA11G0012100, ORGLA11G0012300, ORGLA11G0012400, ORGLA11G0012500, ORGLA11G0012700, ORGLA11G0013200, ORGLA11G0013500, ORGLA11G0013600, ORGLA11G0013800, ORGLA11G0014300, ORGLA11G0014400, ORGLA11G0014700, ORGLA11G0015000,
ORGLA11G0015100, ORGLA11G0015800, ORGLA11G0015900, ORGLA11G0016000, ORGLA11G0016700, ORGLA11G0016800, ORGLA11G0017000, ORGLA11G0017900, ORGLA11G0018000, ORGLA11G0018200, ORGLA11G0018400, ORGLA11G0019100, ORGLA11G0019200, ORGLA11G0019300, ORGLA11G0019600, ORGLA11G0019900, ORGLA11G0020100, ORGLA11G0020200, ORGLA11G0020400, ORGLA11G0020700, ORGLA11G0020800, ORGLA11G0021200, ORGLA11G0021600, ORGLA11G0021900, ORGLA11G0022000,
ORGLA11G0022300, ORGLA11G0022400, ORGLA11G0022800, ORGLA11G0023000, ORGLA11G0023200, ORGLA11G0023600, ORGLA11G0023900, ORGLA11G0024300, ORGLA11G0024700, ORGLA11G0024800, ORGLA11G0025000, ORGLA11G0025400, ORGLA11G0026000, ORGLA11G0026100, ORGLA11G0026200, ORGLA11G0026500, ORGLA11G0026600, ORGLA11G0026900, ORGLA11G0027000, ORGLA11G0027800, ORGLA11G0027900, ORGLA11G0028000, ORGLA11G0028100, ORGLA11G0028200, ORGLA11G0028300,
ORGLA11G0028400, ORGLA11G0028600, ORGLA11G0028700, ORGLA11G0028800, ORGLA11G0029000, ORGLA11G0029100, ORGLA11G0029400, ORGLA11G0029500, ORGLA11G0029600, ORGLA11G0029800, ORGLA11G0029900, ORGLA11G0030000, ORGLA11G0030100, ORGLA11G0030200, ORGLA11G0030300, ORGLA11G0030400, ORGLA11G0030500, ORGLA11G0030600, ORGLA11G0031000, ORGLA11G0031100, ORGLA11G0031500, ORGLA11G0031800, ORGLA11G0032100, ORGLA11G0032200, ORGLA11G0032300,
ORGLA11G0032400, ORGLA11G0032600, ORGLA11G0032700, ORGLA11G0032800, ORGLA11G0032900, ORGLA11G0033000, ORGLA11G0033100, ORGLA11G0033300, ORGLA11G0033500, ORGLA11G0033800, ORGLA11G0033900, ORGLA11G0034000, ORGLA11G0034100, ORGLA11G0034400, ORGLA11G0034700, ORGLA11G0034800, ORGLA11G0034900, ORGLA11G0035000, ORGLA11G0035100, ORGLA11G0035800, ORGLA11G0035900, ORGLA11G0036500, ORGLA11G0036700, ORGLA11G0037000, ORGLA11G0037100,
ORGLA11G0037500, ORGLA11G0037600, ORGLA11G0037700, ORGLA11G0037800, ORGLA11G0037900, ORGLA11G0038000, ORGLA11G0038900, ORGLA11G0039200, ORGLA11G0039400, ORGLA11G0039500, ORGLA11G0039600, ORGLA11G0039800, ORGLA11G0040200, ORGLA11G0040400, ORGLA11G0040500, ORGLA11G0040600, ORGLA11G0040900, ORGLA11G0041000, ORGLA11G0041100, ORGLA11G0041300, ORGLA11G0041600, ORGLA11G0041900, ORGLA11G0042200, ORGLA11G0042400, ORGLA11G0042500,
ORGLA11G0042600, ORGLA11G0042800, ORGLA11G0043100, ORGLA11G0044300, ORGLA11G0044400, ORGLA11G0044600, ORGLA11G0044700, ORGLA11G0045000, ORGLA11G0045100, ORGLA11G0045200, ORGLA11G0045300, ORGLA11G0045400, ORGLA11G0045600, ORGLA11G0046000, ORGLA11G0046100, ORGLA11G0046200, ORGLA11G0046300, ORGLA11G0046400, ORGLA11G0046500, ORGLA11G0046600, ORGLA11G0047300, ORGLA11G0047700, ORGLA11G0047800, ORGLA11G0047900, ORGLA11G0048000,
ORGLA11G0048100, ORGLA11G0048200, ORGLA11G0048300, ORGLA11G0048600, ORGLA11G0048800, ORGLA11G0049000, ORGLA11G0049100, ORGLA11G0049600, ORGLA11G0049700, ORGLA11G0050200, ORGLA11G0050300, ORGLA11G0050400, ORGLA11G0050700, ORGLA11G0050900, ORGLA11G0051000, ORGLA11G0051200, ORGLA11G0051300, ORGLA11G0051900, ORGLA11G0052000, ORGLA11G0052100, ORGLA11G0052200, ORGLA11G0052300, ORGLA11G0052400, ORGLA11G0052500, ORGLA11G0052800,
ORGLA11G0053100, ORGLA11G0053300, ORGLA11G0053400, ORGLA11G0053500, ORGLA11G0053600, ORGLA11G0053700, ORGLA11G0054000, ORGLA11G0054300, ORGLA11G0054400, ORGLA11G0054600, ORGLA11G0054900, ORGLA11G0055000, ORGLA11G0055100, ORGLA11G0055200, ORGLA11G0055300, ORGLA11G0055400, ORGLA11G0055600, ORGLA11G0055800, ORGLA11G0055900, ORGLA11G0056300, ORGLA11G0057200, ORGLA11G0057300, ORGLA11G0057500, ORGLA11G0057600, ORGLA11G0057900,
ORGLA11G0058600, ORGLA11G0058800, ORGLA11G0058900, ORGLA11G0059100, ORGLA11G0059300, ORGLA11G0059400, ORGLA11G0059700, ORGLA11G0060300, ORGLA11G0060900, ORGLA11G0061000, ORGLA11G0061300, ORGLA11G0061400, ORGLA11G0061500, ORGLA11G0061600, ORGLA11G0061900, ORGLA11G0062100, ORGLA11G0062400, ORGLA11G0062700, ORGLA11G0062900, ORGLA11G0063300, ORGLA11G0063400, ORGLA11G0063800, ORGLA11G0064000, ORGLA11G0064500, ORGLA11G0064700,
ORGLA11G0065000, ORGLA11G0066000, ORGLA11G0066600, ORGLA11G0066800, ORGLA11G0066900, ORGLA11G0067000, ORGLA11G0067500, ORGLA11G0067700, ORGLA11G0067800, ORGLA11G0068000, ORGLA11G0068400, ORGLA11G0068500, ORGLA11G0068600, ORGLA11G0068800, ORGLA11G0068900, ORGLA11G0069300, ORGLA11G0069400, ORGLA11G0069600, ORGLA11G0069700, ORGLA11G0069900, ORGLA11G0070000, ORGLA11G0070100, ORGLA11G0071200, ORGLA11G0071400, ORGLA11G0071600

Regulon: ORGLA04G0165700 targets
